One subsystem of Path2Models BMID000000141258, a genome-scale metabolic model of Ustilago maydis (strain 521 / FGSC 9021): 5 reactions and 5 genes.
The model assigns no subsystems; reactions are grouped by the KEGG pathway of their KEGG reaction, so a group may be only a fragment of its pathway. Arrows are two-way because the pipeline did not curate directions.

- H(+) + L-dopa zwitterion ⇌ CO(2) + dopamine in the intracellular. 3,4-Dihydroxy-L-phenylalanine carboxy-lyase (EC 4.1.1.25, 4.1.1.28), encoded by UM06083_1. KEGG R02080.
- H(+) + L-tyrosine zwitterion ⇌ CO(2) + tyramine in the intracellular. L-tyrosine carboxy-lyase (tyramine-forming) (EC 4.1.1.25, 4.1.1.28), encoded by UM06083_1. KEGG R00736.
- H2O + dopamine + dioxygen ⇌ 3,4-dihydroxyphenylacetaldehyde + NH4(+) + hydrogen peroxide in the intracellular. 4-(2-Aminoethyl)-1,2-benzenediol:oxygen oxidoreductase(deaminating)(flavin-containing) (EC 1.4.3.21, 1.4.3.4, 1.4.3.6, 1.4.9.2), encoded by UM03524_1. KEGG R04300.
- H(+) + H2O + dioxygen + L-tyrosine zwitterion ⇌ H(+) + NH4(+) + 3-(4-hydroxyphenyl)pyruvate + hydrogen peroxide in the intracellular. L-Tyrosine:oxygen oxidoreductase (deaminating) (EC 1.4.3.2), encoded by UM00595_1 or UM04429_1 or UM04562_1. KEGG R00729.
- 2-oxoglutarate + L-tyrosine zwitterion ⇌ 3-(4-hydroxyphenyl)pyruvate + L-glutamate in the intracellular. L-tyrosine:2-oxoglutarate aminotransferase (EC 2.6.1.1, 2.6.1.5, 2.6.1.57, 2.6.1.9), encoded by UM00595_1 or UM04562_1 or UM04429_1. KEGG R00734.

Subsystem: Isoquinoline alkaloid biosynthesis